Pathway: Methane metabolism - Candidatus Paraluminiphilus aquimaris
KEGG pathway paqm00680
Organism: Candidatus Paraluminiphilus aquimaris (Prokaryotes > Bacteria > other Gammaproteobacteria > Paraluminiphilus)
The steps and any description are KEGG's general ones. This genome's genes are matched to them by orthology.
Class: Metabolism > Energy metabolism

[Serine biosynthesis, glycerate-3P => serine (module M00020, complete in this genome)]
1) 3-Phospho-D-glycerate => 3-Phosphonooxypyruvate. 3-Phospho-D-glycerate + NAD+ <=> 3-Phosphonooxypyruvate + NADH + H+ (R01513, EC 1.1.1.95). Catalysed by D-3-phosphoglycerate dehydrogenase / 2-oxoglutarate reductase: E0F26_02315, E0F26_11140.
2) 3-Phosphonooxypyruvate => O-Phospho-L-serine. O-Phospho-L-serine + 2-Oxoglutarate <=> 3-Phosphonooxypyruvate + L-Glutamate (R04173, EC 2.6.1.52). Catalysed by phosphoserine aminotransferase: serC (E0F26_06340).
3) O-Phospho-L-serine => L-Serine. O-Phospho-L-serine + H2O <=> L-Serine + Orthophosphate (R00582, EC 3.1.3.3). Catalysed by phosphoserine phosphatase: serB (E0F26_03470).

[Formaldehyde assimilation, serine pathway (module M00346, partly present)]
1) Glycine => L-Serine. 5,10-Methylenetetrahydrofolate + Glycine + H2O <=> Tetrahydrofolate + L-Serine (R00945, EC 2.1.2.1). Catalysed by glycine hydroxymethyltransferase: E0F26_04550.
2) L-Serine => Hydroxypyruvate. L-Serine + Glyoxylate <=> Hydroxypyruvate + Glycine (R00588, EC 2.6.1.45). Catalysed by alanine-glyoxylate transaminase / serine-glyoxylate transaminase / serine-pyruvate transaminase: E0F26_03855.
3) Hydroxypyruvate => D-Glycerate. Reaction R01388. No gene is listed for this step.
4) D-Glycerate => 2-Phospho-D-glycerate. Reaction R08572. No gene is listed for this step.
5) 2-Phospho-D-glycerate <=> Phosphoenolpyruvate. 2-Phospho-D-glycerate <=> Phosphoenolpyruvate + H2O (R00658, EC 4.2.1.11). Catalysed by enolase 1/2/3: E0F26_07795.
6) Phosphoenolpyruvate => Oxaloacetate. Orthophosphate + Oxaloacetate <=> H2O + Phosphoenolpyruvate + CO2 (R00345, EC 4.1.1.31). Catalysed by phosphoenolpyruvate carboxylase: E0F26_05535.
7) Oxaloacetate => (S)-Malate. (S)-Malate + NAD+ <=> Oxaloacetate + NADH + H+ (R00342, EC 1.1.1.37). Catalysed by malate dehydrogenase: E0F26_09865.
8) (S)-Malate => L-Malyl-CoA. Reaction R01256. No gene is listed for this step.
9) L-Malyl-CoA => Glyoxylate. Reaction R00473. No gene is listed for this step.
10) Glyoxylate => Glycine. Reaction R00588 (E0F26_03855), as in step 2 of module M00346.

[Formaldehyde assimilation, ribulose monophosphate pathway (module M00345, partly present)]
1) D-Ribulose 5-phosphate + Formaldehyde => D-arabino-Hex-3-ulose 6-phosphate. Reaction R05338. No gene is listed for this step.
2) D-arabino-Hex-3-ulose 6-phosphate => D-Fructose 6-phosphate. Reaction R05339. No gene is listed for this step.
3) D-Fructose 6-phosphate => D-Fructose 1,6-bisphosphate. ATP + D-Fructose 6-phosphate <=> ADP + D-Fructose 1,6-bisphosphate (R00756, EC 2.7.1.11). Catalysed by ATP-dependent phosphofructokinase / diphosphate-dependent phosphofructokinase: E0F26_00195.
4) D-Fructose 1,6-bisphosphate <=> D-Glyceraldehyde 3-phosphate. D-Fructose 1,6-bisphosphate <=> Glycerone phosphate + D-Glyceraldehyde 3-phosphate (R01068, EC 4.1.2.13). Catalysed by fructose-bisphosphate aldolase, class II: E0F26_02285.

[Further reactions]
Acetate <=> Acetyl-CoA. ATP + Acetate + CoA <=> AMP + Diphosphate + Acetyl-CoA (R00235, EC 6.2.1.1). Catalysed by acetyl-CoA synthetase: acs (E0F26_00255), E0F26_01220.
(2R)-3-Sulfolactate => 3-Sulfopyruvate. (2R)-3-Sulfolactate + NAD+ <=> 3-Sulfopyruvate + NADH + H+ (R07136, EC 1.1.1.37). Catalysed by malate dehydrogenase: E0F26_09865.
Trimethylamine => 2-(Methylthio)ethanesulfonate. Trimethylamine + Coenzyme M <=> 2-(Methylthio)ethanesulfonate + Dimethylamine (R09124, EC 2.1.1.250). Catalysed by trimethylamine---corrinoid protein Co-methyltransferase: E0F26_00335.
L-Serine => 5,10-Methylenetetrahydromethanopterin. L-Serine + 5,6,7,8-Tetrahydromethanopterin <=> 5,10-Methylenetetrahydromethanopterin + Glycine + H2O (R09099, EC 2.1.2.1). Catalysed by glycine hydroxymethyltransferase: E0F26_04550.
2-Phospho-D-glycerate <=> 3-Phospho-D-glycerate (R01518, EC 5.4.2.12). Catalysed by 2,3-bisphosphoglycerate-independent phosphoglycerate mutase: E0F26_03410.
Formate => CO2. Formate + NAD+ <=> H+ + CO2 + NADH (R00519, EC 1.17.1.9). Catalysed by formate dehydrogenase major subunit: E0F26_10175; formate dehydrogenase iron-sulfur subunit: E0F26_10180; formate dehydrogenase subunit gamma: E0F26_10185.
Coenzyme F420 => Reduced coenzyme F420. Coenzyme F420 + Hydrogen <=> Reduced coenzyme F420 (R03025, EC 1.12.98.1). Catalysed by coenzyme F420 hydrogenase subunit beta: E0F26_03920.
S-(Hydroxymethyl)glutathione => S-Formylglutathione. S-(Hydroxymethyl)glutathione + NAD+ <=> S-Formylglutathione + NADH + H+ (R06983, EC 1.1.1.284). Catalysed by S-(hydroxymethyl)glutathione dehydrogenase / alcohol dehydrogenase: E0F26_05100.
S-Formylglutathione => Formate. S-Formylglutathione + H2O <=> Formate + Glutathione (R00527, EC 3.1.2.12). Catalysed by S-formylglutathione hydrolase: fghA (E0F26_05105).

[Modules complete in this genome]
Serine biosynthesis, glycerate-3P => serine (M00020)
